Transport, Inner Membrane in Borreliella bissettiae DN127
Subsystem of KBase model GCF_000222305.1, a genome-scale metabolic model of Borreliella bissettiae DN127. It holds 21 reactions and 19 genes.
The model file names no subsystems; reactions are grouped by the subsystem or pathway that their identifiers have in BiGG, VMH, KEGG or MetaCyc, so a group may be only a fragment of its pathway.

- H2O [cytosol] + ATP [cytosol] + Galactose [extracellular space] => ADP [cytosol] + Phosphate [cytosol] + H+ [cytosol] + Galactose [cytosol]. D-galactose transport via ABC system, encoded by BBIDN127_RS01565.
- Phosphoenolpyruvate [cytosol] + GLUM [extracellular space] <=> Pyruvate [cytosol] + D-Glucosamine phosphate [cytosol]. D-glucosamine transport via PEP:Pyr PTS, encoded by BBIDN127_RS02755.
- Phosphoenolpyruvate [cytosol] + D-Fructose [extracellular space] <=> Pyruvate [cytosol] + D-fructose-1-phosphate [cytosol]. D-fructose transport via PEP:Pyr PTS, encoded by BBIDN127_RS07165 and BBIDN127_RS03140 and BBIDN127_RS02755.
- Phosphoenolpyruvate [cytosol] + D-Mannitol [extracellular space] <=> Pyruvate [cytosol] + D-mannitol-1-phosphate [cytosol]. mannitol transport via PEP:Pyr PTS, encoded by BBIDN127_RS02755.
- Phosphoenolpyruvate [cytosol] + Maltose [extracellular space] <=> Pyruvate [cytosol] + maltose-6-phosphate [cytosol]. maltose transport via PEP:Pyr PTS, encoded by BBIDN127_RS02755.
- Phosphoenolpyruvate [cytosol] + Sucrose [extracellular space] <=> Pyruvate [cytosol] + 6-Phosphosucrose [cytosol]. sucrose transport via PEP:Pyr PTS, encoded by BBIDN127_RS02755.
- Phosphoenolpyruvate [cytosol] + Dulcose [extracellular space] <=> Pyruvate [cytosol] + Galactitol 1-phosphate [cytosol]. Galactitol transport via PEP:Pyr PTS, encoded by BBIDN127_RS02755.
- Phosphoenolpyruvate [cytosol] + N-Acetyl-D-glucosamine [extracellular space] <=> Pyruvate [cytosol] + N-Acetyl-D-glucosamine 6-phosphate [cytosol]. N-Acetyl-D-glucosamine transport via PEP:Pyr PTS, encoded by BBIDN127_RS03225 and BBIDN127_RS02755.
- Phosphoenolpyruvate [cytosol] + Ursin [extracellular space] <=> Pyruvate [cytosol] + Arbutin-6P [cytosol]. arbutin transport via PEP:Pyr PTS, encoded by BBIDN127_RS02755.
- Phosphoenolpyruvate [cytosol] + Sorbitol [extracellular space] <=> Pyruvate [cytosol] + Sorbitol 6-phosphate [cytosol]. D-sorbitol transport via PEP:Pyr PTS, encoded by BBIDN127_RS02755.
- Phosphoenolpyruvate [cytosol] + D-Mannose [extracellular space] <=> Pyruvate [cytosol] + D-mannose-6-phosphate [cytosol]. D-mannose transport via PEP:Pyr PTS, encoded by BBIDN127_RS02755.
- D-Glucose [extracellular space] + Phosphoenolpyruvate [cytosol] <=> Pyruvate [cytosol] + D-glucose-6-phosphate [cytosol]. D-glucose transport via PEP:Pyr PTS, encoded by (BBIDN127_RS02760 and BBIDN127_RS04360) or (BBIDN127_RS02760 and BBIDN127_RS04360 and BBIDN127_RS02755).
- Phosphoenolpyruvate [cytosol] + TRHL [extracellular space] <=> Pyruvate [cytosol] + Trehalose 6-phosphate [cytosol]. trehalose transport via PEP:Pyr PTS, encoded by BBIDN127_RS02755.
- L-Arginine [extracellular space] + Ornithine [cytosol] <=> L-Arginine [cytosol] + Ornithine [extracellular space]. arginine/ornithine antiporter, encoded by BBIDN127_RS04220.
- H2O [cytosol] + ATP [cytosol] + Spermidine [extracellular space] => ADP [cytosol] + Phosphate [cytosol] + H+ [cytosol] + Spermidine [cytosol]. spermidine transport via ABC system (EC 3.6.3.31), encoded by BBIDN127_RS03210 and BBIDN127_RS03205 and BBIDN127_RS03200 and BBIDN127_RS03195.
- PAN [extracellular space] + Na+ [extracellular space] <=> PAN [cytosol] + Na+ [cytosol]. Pantothenate sodium symporter, encoded by BBIDN127_RS04075.
- H2O [cytosol] + ATP [cytosol] + Putrescine [extracellular space] => ADP [cytosol] + Phosphate [cytosol] + H+ [cytosol] + Putrescine [cytosol]. putrescine transport via ABC system (EC 3.6.3.31), encoded by BBIDN127_RS03210 and BBIDN127_RS03200 and BBIDN127_RS03205 and BBIDN127_RS03195.
- H2O [cytosol] + ATP [cytosol] + BET [extracellular space] => ADP [cytosol] + Phosphate [cytosol] + H+ [cytosol] + BET [cytosol]. Glycine betaine transport via ABC system (EC 3.A.1.12.-), encoded by BBIDN127_RS00710 or BBIDN127_RS00700.
- H2O [cytosol] + ATP [cytosol] + L-Proline [extracellular space] => ADP [cytosol] + Phosphate [cytosol] + H+ [cytosol] + L-Proline [cytosol]. nonpolar-amino-acid-transporting ATPase (EC 3.6.3.22), encoded by BBIDN127_RS00710 or BBIDN127_RS00700.
- H2O [cytosol] + ATP [cytosol] + D-Ribose [extracellular space] => ADP [cytosol] + Phosphate [cytosol] + H+ [cytosol] + D-Ribose [cytosol]. monosaccharide-transporting ATPase (EC 3.6.3.17), encoded by BBIDN127_RS03390 and BBIDN127_RS01560 and BBIDN127_RS01555 and BBIDN127_RS03395.
- Mn2+ [extracellular space] + H+ [extracellular space] => Mn2+ [cytosol] + H+ [cytosol]. manganese transport in via proton symport (EC 2.A.55.-.-), no gene assigned.